Glyoxylate and dicarboxylate metabolism - Candidatus Desulfovibrio trichonymphae
KEGG pathway dtr00630
Organism: Candidatus Desulfovibrio trichonymphae (Prokaryotes > Bacteria > Thermodesulfobacteriota > Desulfovibrio)
Projected from a reference pathway through KEGG orthologs, so not all of it need apply to this organism.
Class: Metabolism > Carbohydrate metabolism

Reactions
2-Phosphoglycolate => Glycolate. 2-Phosphoglycolate + H2O <=> Glycolate + Orthophosphate (R01334, EC 3.1.3.18). Catalysed by phosphoglycolate phosphatase: gph (RSDT_0650), gph (RSDT_0186).
Glycine => L-Serine. 5,10-Methylenetetrahydrofolate + Glycine + H2O <=> Tetrahydrofolate + L-Serine (R00945, EC 2.1.2.1). Catalysed by glycine hydroxymethyltransferase: glyA (RSDT_0841).
Glycine => Ammonia. Glycine + Tetrahydrofolate + NAD+ <=> 5,10-Methylenetetrahydrofolate + Ammonia + CO2 + NADH + H+ (R01221, EC 1.4.1.27). Catalysed by glycine cleavage system P protein (glycine dehydrogenase) subunit 1: gcvPA (RSDT_0096); glycine cleavage system P protein (glycine dehydrogenase) subunit 2: gcvPB (RSDT_0095); dihydrolipoyl dehydrogenase: gcvL (RSDT_0445); glycine cleavage system T protein (aminomethyltransferase): gcvT (RSDT_0098); glycine cleavage system H protein: gcvH (RSDT_0097).
Citrate <=> cis-Aconitate. Citrate <=> cis-Aconitate + H2O (R01325, EC 4.2.1.3). Catalysed by aconitate hydratase: acnA (RSDT_0092).
cis-Aconitate <=> Isocitrate. Isocitrate <=> cis-Aconitate + H2O (R01900, EC 4.2.1.3). Catalysed by aconitate hydratase: acnA.
Formate <=> CO2. Formate + NAD+ <=> H+ + CO2 + NADH (R00519, EC 1.17.1.9). Catalysed by formate dehydrogenase iron-sulfur subunit: hmcB (RSDT_0490).
L-Glutamate => L-Glutamine. ATP + L-Glutamate + Ammonia <=> ADP + Orthophosphate + L-Glutamine (R00253, EC 6.3.1.2). Catalysed by glutamine synthetase: glnA (RSDT_0402).

Modules complete in this genome
Glycine cleavage system (M00621)
